Pathway: Sphingolipid metabolism - Defluviitoga tunisiensis
KEGG pathway dtn00600
Organism: Defluviitoga tunisiensis (Prokaryotes > Bacteria > Thermotogota > Defluviitoga)
The steps and any description are KEGG's general ones. This genome's genes are matched to them by orthology.
Class: Metabolism > Lipid metabolism

## Reactions
Digalactosylceramide => Galactosylceramide. Digalactosylceramide + H2O <=> Galactosylceramide + D-Galactose (R04019, EC 3.2.1.22). Catalysed by alpha-galactosidase: DTL3_0119.
Gangliotriaosylceramide-II3 sulfate => Lactosylceramide sulfate. Gangliotriaosylceramide-II3 sulfate + H2O <=> Lactosylceramide sulfate + N-Acetyl-D-galactosamine (R12963, EC 3.2.1.52). Catalysed by hexosaminidase: DTL3_0217.
Globoside => alpha-D-Galactosyl-(1->4)-beta-D-galactosyl-(1->4)-beta-D-glucosyl-(1<->1)-ceramide. alpha-D-Galactosyl-(1->4)-beta-D-galactosyl-(1->4)-beta-D-glucosyl-(1<->1)-ceramide + N-Acetyl-D-galactosamine <=> Globoside + H2O (R04184, EC 3.2.1.52). Catalysed by hexosaminidase: DTL3_0217.
alpha-D-Galactosyl-(1->4)-beta-D-galactosyl-(1->4)-beta-D-glucosyl-(1<->1)-ceramide => Lactosylceramide. alpha-D-Galactosyl-(1->4)-beta-D-galactosyl-(1->4)-beta-D-glucosyl-(1<->1)-ceramide + H2O <=> D-Galactose + Lactosylceramide (R03618, EC 3.2.1.22). Catalysed by alpha-galactosidase: DTL3_0119.
N-Acetyl-D-galactosaminyl-(N-acetylneuraminyl)-D-galactosyl-D-glucosylceramide => GM3. N-Acetyl-D-galactosaminyl-(N-acetylneuraminyl)-D-galactosyl-D-glucosylceramide + H2O <=> GM3 + N-Acetyl-D-galactosamine (R04586, EC 3.2.1.52). Catalysed by hexosaminidase: DTL3_0217.
GA2 => Lactosylceramide. GA2 + H2O <=> Lactosylceramide + N-Acetyl-D-galactosamine (R03492, EC 3.2.1.52). Catalysed by hexosaminidase: DTL3_0217.
